Clusters of the STRING functional association network
Organism: Diploscapter pachys

Carbonate dehydratase activity: WR25_23699 (Alpha-carbonic anhydrase domain-containing protein); WR25_25427 (Uncharacterized protein); WR25_13516 (Alpha-carbonic anhydrase domain-containing protein); WR25_15192 (Alpha-carbonic anhydrase domain-containing protein); WR25_14002 (Carbonic anhydrase); WR25_17282 (Uncharacterized protein); WR25_12988 (Alpha-carbonic anhydrase domain-containing protein); WR25_25495 (Alpha-carbonic anhydrase domain-containing protein); WR25_04856 (Alpha-carbonic anhydrase domain-containing protein); WR25_09208 (Alpha-carbonic anhydrase domain-containing protein)
Carbonic anhydrase, and Reversible hydration of carbon dioxide: WR25_13516 (Alpha-carbonic anhydrase domain-containing protein); WR25_15192 (Alpha-carbonic anhydrase domain-containing protein); WR25_14002 (Carbonic anhydrase); WR25_17282 (Uncharacterized protein); WR25_12988 (Alpha-carbonic anhydrase domain-containing protein)
Dopamine uptake, and Protein tyrosine phosphatase, catalytic domain: WR25_21330 (Tyrosine-protein phosphatase domain-containing protein); WR25_02076 (Uncharacterized protein); WR25_03653 (Mitogen-activated protein kinase); WR25_00340 (Tyrosine-protein phosphatase domain-containing protein); WR25_04815 (Uncharacterized protein)
tRNA (cytidine(32)/guanosine(34)-2-O)-methyltransferase TRM7, and Autophagosome-lysosome fusion: WR25_25324 (Putative tRNA (cytidine(32)/guanosine(34)-2'-O)-methyltransferase); WR25_20489 (Putative tRNA (cytidine(32)/guanosine(34)-2'-O)-methyltransferase); WR25_26926 (DUF4206 domain-containing protein); WR25_05457 (Uncharacterized protein); WR25_23487 (DUF4206 domain-containing protein)
Mixed, incl. Peptidase M24, methionine aminopeptidase, and Zinc chaperone CobW-like, C-terminal: WR25_25303 (cobW domain-containing protein); WR25_02881 (Uncharacterized protein); WR25_18121 (CobW C-terminal domain-containing protein); WR25_16475 (CobW C-terminal domain-containing protein); WR25_05893 (Methionine aminopeptidase); WR25_00710 (Peptidase_M24 domain-containing protein); WR25_06578 (Methionine aminopeptidase 2); WR25_01812 (Uncharacterized protein); WR25_03730 (Uncharacterized protein); WR25_22627 (Uncharacterized protein); WR25_18102 (Peptidase_M24 domain-containing protein)
Peptidase M24, methionine aminopeptidase, and CobW/HypB/UreG, nucleotide-binding domain: WR25_25303 (cobW domain-containing protein); WR25_16475 (CobW C-terminal domain-containing protein); WR25_05893 (Methionine aminopeptidase); WR25_00710 (Peptidase_M24 domain-containing protein); WR25_06578 (Methionine aminopeptidase 2); WR25_18102 (Peptidase_M24 domain-containing protein)
Mitochondrial RNA 3-end processing, and Amine-lyase activity: WR25_18814 (S1 motif domain-containing protein); WR25_07133 (Uncharacterized protein); WR25_03886 (Str_synth domain-containing protein); WR25_03881 (Uncharacterized protein); WR25_12531 (Uncharacterized protein); WR25_12532 (S1 motif domain-containing protein); WR25_12737 (Uncharacterized protein); WR25_19693 (Str_synth domain-containing protein); WR25_12738 (Str_synth domain-containing protein); WR25_15880 (Nudix hydrolase domain-containing protein); WR25_11015 (Exonuclease domain-containing protein); WR25_24784 (SGL domain-containing protein); WR25_13116 (Uncharacterized protein); WR25_09607 (Uncharacterized protein); WR25_21076 (Str_synth domain-containing protein); WR25_17697 (Uncharacterized protein); WR25_07420 (PolyA_pol domain-containing protein); WR25_24502 (Exonuclease domain-containing protein); WR25_04128 (PolyA_pol domain-containing protein)
Amine-lyase activity, and tRNA 3-terminal CCA addition: WR25_18814 (S1 motif domain-containing protein); WR25_07133 (Uncharacterized protein); WR25_03886 (Str_synth domain-containing protein); WR25_12737 (Uncharacterized protein); WR25_19693 (Str_synth domain-containing protein); WR25_12738 (Str_synth domain-containing protein); WR25_15880 (Nudix hydrolase domain-containing protein); WR25_11015 (Exonuclease domain-containing protein); WR25_24784 (SGL domain-containing protein); WR25_13116 (Uncharacterized protein); WR25_09607 (Uncharacterized protein); WR25_17697 (Uncharacterized protein); WR25_07420 (PolyA_pol domain-containing protein); WR25_24502 (Exonuclease domain-containing protein)
Mixed, incl. Strictosidine synthase, and tRNA 3-terminal CCA addition: WR25_18814 (S1 motif domain-containing protein); WR25_03886 (Str_synth domain-containing protein); WR25_12738 (Str_synth domain-containing protein); WR25_15880 (Nudix hydrolase domain-containing protein); WR25_11015 (Exonuclease domain-containing protein); WR25_13116 (Uncharacterized protein); WR25_09607 (Uncharacterized protein); WR25_24502 (Exonuclease domain-containing protein)
Mixed, incl. Pseudouridine synthase activity, and tRNA-guanine transglycosylation: WR25_15479 (SpoU_sub_bind domain-containing protein); WR25_13725 (tRNA pseudouridine synthase); WR25_08861 (Hflx-type G domain-containing protein); WR25_00157 (Uncharacterized protein); WR25_19847 (Queuine tRNA-ribosyltransferase catalytic subunit 1); WR25_07677 (SpoU_sub_bind domain-containing protein); WR25_04932 (Uncharacterized protein); WR25_13289 (tRNA pseudouridine synthase); WR25_13025 (TRUD domain-containing protein); WR25_24647 (Queuosine salvage protein); WR25_12281 (Queuosine salvage protein); WR25_22535 (Uncharacterized protein); WR25_16087 (Uncharacterized protein); WR25_03825 (TGT domain-containing protein); WR25_05167 (Uncharacterized protein); WR25_13481 (SpoU_methylase domain-containing protein); WR25_17287 (S4 RNA-binding domain-containing protein); WR25_18324 (Queuine tRNA-ribosyltransferase catalytic subunit 1); WR25_17607 (PseudoU_synth_2 domain-containing protein); WR25_04844 (zf-C2H2_jaz domain-containing protein); WR25_08433 (Uncharacterized protein); WR25_05373 (Hflx-type G domain-containing protein); WR25_09998 (Peptidylprolyl isomerase); WR25_13473 (PseudoU_synth_2 domain-containing protein); WR25_15040 (GIDA_assoc domain-containing protein); WR25_16089 (Uncharacterized protein); WR25_21344 (OBG-type G domain-containing protein); WR25_24771 (Uncharacterized protein); WR25_09541 (G domain-containing protein); WR25_08802 (Uncharacterized protein); WR25_19106 (Uncharacterized protein); WR25_06929 (OBG-type G domain-containing protein); WR25_06847 (PseudoU_synth_2 domain-containing protein); WR25_24722 (Uncharacterized protein); WR25_08187 (GIDA_assoc domain-containing protein); WR25_04427 (Uncharacterized protein); WR25_10262 (Pseudouridine synthase); WR25_09133 (Uncharacterized protein); WR25_03734 (GIDA_assoc domain-containing protein); WR25_03703 (Uncharacterized protein); WR25_17770 (Uncharacterized protein); WR25_09103 (Uncharacterized protein); WR25_20289 (Uncharacterized protein); WR25_24298 (Uncharacterized protein); WR25_26224 (ZZ-type domain-containing protein); WR25_16673 (zf-C2H2_jaz domain-containing protein); WR25_15398 (Uncharacterized protein); WR25_24490 (KH_dom-like domain-containing protein); WR25_21373 (SpoU_sub_bind domain-containing protein); WR25_25491 (SpoU_sub_bind domain-containing protein)
Mixed, incl. Pseudouridine synthase activity, and SpoU rRNA Methylase family: WR25_15479 (SpoU_sub_bind domain-containing protein); WR25_13725 (tRNA pseudouridine synthase); WR25_08861 (Hflx-type G domain-containing protein); WR25_00157 (Uncharacterized protein); WR25_07677 (SpoU_sub_bind domain-containing protein); WR25_04932 (Uncharacterized protein); WR25_13289 (tRNA pseudouridine synthase); WR25_13025 (TRUD domain-containing protein); WR25_16087 (Uncharacterized protein); WR25_05167 (Uncharacterized protein); WR25_13481 (SpoU_methylase domain-containing protein); WR25_17287 (S4 RNA-binding domain-containing protein); WR25_17607 (PseudoU_synth_2 domain-containing protein); WR25_04844 (zf-C2H2_jaz domain-containing protein); WR25_08433 (Uncharacterized protein); WR25_05373 (Hflx-type G domain-containing protein); WR25_13473 (PseudoU_synth_2 domain-containing protein); WR25_15040 (GIDA_assoc domain-containing protein); WR25_16089 (Uncharacterized protein); WR25_21344 (OBG-type G domain-containing protein); WR25_09541 (G domain-containing protein); WR25_08802 (Uncharacterized protein); WR25_19106 (Uncharacterized protein); WR25_06929 (OBG-type G domain-containing protein); WR25_06847 (PseudoU_synth_2 domain-containing protein); WR25_24722 (Uncharacterized protein); WR25_08187 (GIDA_assoc domain-containing protein); WR25_04427 (Uncharacterized protein); WR25_10262 (Pseudouridine synthase); WR25_03734 (GIDA_assoc domain-containing protein); WR25_03703 (Uncharacterized protein); WR25_17770 (Uncharacterized protein); WR25_09103 (Uncharacterized protein); WR25_20289 (Uncharacterized protein); WR25_24298 (Uncharacterized protein); WR25_26224 (ZZ-type domain-containing protein); WR25_16673 (zf-C2H2_jaz domain-containing protein); WR25_15398 (Uncharacterized protein); WR25_24490 (KH_dom-like domain-containing protein); WR25_21373 (SpoU_sub_bind domain-containing protein); WR25_25491 (SpoU_sub_bind domain-containing protein)
Pseudouridine synthase activity, and RNA 2-O ribose methyltransferase substrate binding: WR25_15479 (SpoU_sub_bind domain-containing protein); WR25_13725 (tRNA pseudouridine synthase); WR25_07677 (SpoU_sub_bind domain-containing protein); WR25_04932 (Uncharacterized protein); WR25_13289 (tRNA pseudouridine synthase); WR25_13025 (TRUD domain-containing protein); WR25_16087 (Uncharacterized protein); WR25_17287 (S4 RNA-binding domain-containing protein); WR25_17607 (PseudoU_synth_2 domain-containing protein); WR25_13473 (PseudoU_synth_2 domain-containing protein); WR25_16089 (Uncharacterized protein); WR25_21344 (OBG-type G domain-containing protein); WR25_09541 (G domain-containing protein); WR25_19106 (Uncharacterized protein); WR25_06929 (OBG-type G domain-containing protein); WR25_06847 (PseudoU_synth_2 domain-containing protein); WR25_24722 (Uncharacterized protein); WR25_04427 (Uncharacterized protein); WR25_10262 (Pseudouridine synthase); WR25_17770 (Uncharacterized protein); WR25_09103 (Uncharacterized protein); WR25_20289 (Uncharacterized protein); WR25_24298 (Uncharacterized protein); WR25_26224 (ZZ-type domain-containing protein); WR25_21373 (SpoU_sub_bind domain-containing protein); WR25_25491 (SpoU_sub_bind domain-containing protein)
Enzyme-directed rRNA pseudouridine synthesis, and RNA 2-O ribose methyltransferase substrate binding: WR25_15479 (SpoU_sub_bind domain-containing protein); WR25_07677 (SpoU_sub_bind domain-containing protein); WR25_04932 (Uncharacterized protein); WR25_13025 (TRUD domain-containing protein); WR25_17287 (S4 RNA-binding domain-containing protein); WR25_17607 (PseudoU_synth_2 domain-containing protein); WR25_13473 (PseudoU_synth_2 domain-containing protein); WR25_16089 (Uncharacterized protein); WR25_21344 (OBG-type G domain-containing protein); WR25_09541 (G domain-containing protein); WR25_19106 (Uncharacterized protein); WR25_06929 (OBG-type G domain-containing protein); WR25_06847 (PseudoU_synth_2 domain-containing protein); WR25_24722 (Uncharacterized protein); WR25_04427 (Uncharacterized protein); WR25_10262 (Pseudouridine synthase); WR25_17770 (Uncharacterized protein); WR25_09103 (Uncharacterized protein); WR25_20289 (Uncharacterized protein); WR25_21373 (SpoU_sub_bind domain-containing protein); WR25_25491 (SpoU_sub_bind domain-containing protein)
Mixed, incl. Enzyme-directed rRNA pseudouridine synthesis, and RNA 2-O ribose methyltransferase substrate binding: WR25_15479 (SpoU_sub_bind domain-containing protein); WR25_04932 (Uncharacterized protein); WR25_13025 (TRUD domain-containing protein); WR25_17607 (PseudoU_synth_2 domain-containing protein); WR25_13473 (PseudoU_synth_2 domain-containing protein); WR25_21344 (OBG-type G domain-containing protein); WR25_09541 (G domain-containing protein); WR25_19106 (Uncharacterized protein); WR25_06929 (OBG-type G domain-containing protein); WR25_24722 (Uncharacterized protein); WR25_04427 (Uncharacterized protein); WR25_10262 (Pseudouridine synthase); WR25_17770 (Uncharacterized protein); WR25_20289 (Uncharacterized protein); WR25_21373 (SpoU_sub_bind domain-containing protein); WR25_25491 (SpoU_sub_bind domain-containing protein)
RNA 2-O ribose methyltransferase substrate binding, and Enzyme-directed rRNA pseudouridine synthesis: WR25_15479 (SpoU_sub_bind domain-containing protein); WR25_13025 (TRUD domain-containing protein); WR25_17607 (PseudoU_synth_2 domain-containing protein); WR25_09541 (G domain-containing protein); WR25_19106 (Uncharacterized protein); WR25_24722 (Uncharacterized protein); WR25_04427 (Uncharacterized protein); WR25_10262 (Pseudouridine synthase); WR25_20289 (Uncharacterized protein); WR25_21373 (SpoU_sub_bind domain-containing protein); WR25_25491 (SpoU_sub_bind domain-containing protein)
Mixed, incl. Putative methyltransferase , and RNA 2-O ribose methyltransferase substrate binding: WR25_13025 (TRUD domain-containing protein); WR25_17607 (PseudoU_synth_2 domain-containing protein); WR25_09541 (G domain-containing protein); WR25_19106 (Uncharacterized protein); WR25_25491 (SpoU_sub_bind domain-containing protein)
tRNA pseudouridine synthase activity, and Domain of unknown function DUF4781: WR25_13725 (tRNA pseudouridine synthase); WR25_13289 (tRNA pseudouridine synthase); WR25_16087 (Uncharacterized protein); WR25_24298 (Uncharacterized protein); WR25_26224 (ZZ-type domain-containing protein)
tRNA wobble uridine modification, and IPP transferase: WR25_08861 (Hflx-type G domain-containing protein); WR25_05167 (Uncharacterized protein); WR25_13481 (SpoU_methylase domain-containing protein); WR25_04844 (zf-C2H2_jaz domain-containing protein); WR25_08433 (Uncharacterized protein); WR25_05373 (Hflx-type G domain-containing protein); WR25_15040 (GIDA_assoc domain-containing protein); WR25_08802 (Uncharacterized protein); WR25_08187 (GIDA_assoc domain-containing protein); WR25_03734 (GIDA_assoc domain-containing protein); WR25_16673 (zf-C2H2_jaz domain-containing protein); WR25_15398 (Uncharacterized protein); WR25_24490 (KH_dom-like domain-containing protein)
MnmG, N-terminal domain, and tRNA-specific 2-thiouridylase: WR25_15040 (GIDA_assoc domain-containing protein); WR25_08802 (Uncharacterized protein); WR25_08187 (GIDA_assoc domain-containing protein); WR25_03734 (GIDA_assoc domain-containing protein); WR25_15398 (Uncharacterized protein); WR25_24490 (KH_dom-like domain-containing protein)
GTPase HflX, and IPP transferase: WR25_08861 (Hflx-type G domain-containing protein); WR25_13481 (SpoU_methylase domain-containing protein); WR25_04844 (zf-C2H2_jaz domain-containing protein); WR25_05373 (Hflx-type G domain-containing protein); WR25_16673 (zf-C2H2_jaz domain-containing protein)
Queuine tRNA-ribosyltransferase activity: WR25_19847 (Queuine tRNA-ribosyltransferase catalytic subunit 1); WR25_22535 (Uncharacterized protein); WR25_03825 (TGT domain-containing protein); WR25_18324 (Queuine tRNA-ribosyltransferase catalytic subunit 1); WR25_24771 (Uncharacterized protein); WR25_09133 (Uncharacterized protein)
Hypusine synthesis from eIF5A-lysine: WR25_03510 (Eukaryotic translation initiation factor 5A); WR25_23431 (Uncharacterized protein); WR25_21813 (Lactamase_B domain-containing protein); WR25_24723 (Deoxyhypusine hydroxylase); WR25_10261 (Deoxyhypusine hydroxylase); WR25_12210 (Eukaryotic translation initiation factor 5A)
Mixed, incl. Pellino, and Peptidase C14A, caspase catalytic domain: WR25_21320 (REJ domain-containing protein); WR25_11909 (Uncharacterized protein); WR25_21242 (Uncharacterized protein); WR25_26369 (Protein kinase domain-containing protein); WR25_15929 (Uncharacterized protein); WR25_23785 (Uncharacterized protein); WR25_20875 (Protein kinase domain-containing protein); WR25_22501 (Protein kinase domain-containing protein); WR25_10513 (TIR domain-containing protein); WR25_12227 (Uncharacterized protein); WR25_07929 (ZZ-type domain-containing protein); WR25_06196 (Uncharacterized protein); WR25_13056 (CASPASE_P20 domain-containing protein); WR25_13314 (Uncharacterized protein); WR25_18588 (GOLD domain-containing protein); WR25_18593 (Protein kinase domain-containing protein); WR25_03725 (TyrKc domain-containing protein); WR25_07601 (ANK_REP_REGION domain-containing protein); WR25_08153 (ANK_REP_REGION domain-containing protein); WR25_01611 (Uncharacterized protein)
Mixed, incl. Pellino, and TIR domain: WR25_21320 (REJ domain-containing protein); WR25_11909 (Uncharacterized protein); WR25_21242 (Uncharacterized protein); WR25_15929 (Uncharacterized protein); WR25_23785 (Uncharacterized protein); WR25_20875 (Protein kinase domain-containing protein); WR25_22501 (Protein kinase domain-containing protein); WR25_10513 (TIR domain-containing protein); WR25_13314 (Uncharacterized protein); WR25_18588 (GOLD domain-containing protein); WR25_18593 (Protein kinase domain-containing protein); WR25_03725 (TyrKc domain-containing protein)
Mixed, incl. TIR domain, and TRAF-type zinc finger: WR25_21242 (Uncharacterized protein); WR25_10513 (TIR domain-containing protein); WR25_13314 (Uncharacterized protein); WR25_18588 (GOLD domain-containing protein); WR25_03725 (TyrKc domain-containing protein)
Mixed, incl. DnaJ domain, conserved site, and Chaperone cofactor-dependent protein refolding: WR25_02760 (HATPase_c domain-containing protein); WR25_19421 (Uncharacterized protein); WR25_05020 (J domain-containing protein); WR25_20671 (Uncharacterized protein); WR25_26880 (Uncharacterized protein); WR25_05107 (Uncharacterized protein); WR25_10400 (Uncharacterized protein); WR25_09899 (Uncharacterized protein); WR25_18043 (Uncharacterized protein); WR25_10574 (Uncharacterized protein); WR25_09863 (Uncharacterized protein); WR25_09865 (Uncharacterized protein); WR25_00549 (Uncharacterized protein); WR25_00799 (Uncharacterized protein); WR25_00798 (Uncharacterized protein); WR25_23426 (Lon proteolytic domain-containing protein); WR25_17335 (TPR_REGION domain-containing protein); WR25_12398 (TPR_REGION domain-containing protein); WR25_08395 (J domain-containing protein); WR25_03250 (Uncharacterized protein); WR25_07018 (HpcH_HpaI domain-containing protein); WR25_27232 (Uncharacterized protein); WR25_04132 (Uncharacterized protein); WR25_00827 (Uncharacterized protein); WR25_13850 (J domain-containing protein); WR25_19344 (Uncharacterized protein); WR25_03042 (DUF775 domain-containing protein); WR25_25238 (SHSP domain-containing protein); WR25_26834 (Uncharacterized protein); WR25_26037 (Response regulatory domain-containing protein); WR25_17543 (Uncharacterized protein); WR25_02627 (Uncharacterized protein); WR25_00890 (Uncharacterized protein); WR25_22208 (DnaJ_C domain-containing protein); WR25_20905 (Uncharacterized protein); WR25_19085 (Uncharacterized protein); WR25_24736 (Uncharacterized protein); WR25_08803 (J domain-containing protein); WR25_19719 (Uncharacterized protein); WR25_21714 (Uncharacterized protein); WR25_02112 (Uncharacterized protein); WR25_22285 (Uncharacterized protein); WR25_11502 (Uncharacterized protein); WR25_10084 (Uncharacterized protein); WR25_10080 (Uncharacterized protein); WR25_08355 (J domain-containing protein); WR25_14381 (Uncharacterized protein); WR25_02058 (Uncharacterized protein); WR25_13154 (HpcH_HpaI domain-containing protein); WR25_05710 (J domain-containing protein); WR25_15397 (J domain-containing protein); WR25_25280 (J domain-containing protein); WR25_04867 (Aha1_N domain-containing protein); WR25_12929 (Uncharacterized protein); WR25_24199 (DnaJ_C domain-containing protein); WR25_09201 (Uncharacterized protein); WR25_23158 (J domain-containing protein); WR25_18985 (Uncharacterized protein)
Mixed, incl. DnaJ domain, conserved site, and Chaperone cofactor-dependent protein refolding: WR25_02760 (HATPase_c domain-containing protein); WR25_19421 (Uncharacterized protein); WR25_05020 (J domain-containing protein); WR25_26880 (Uncharacterized protein); WR25_05107 (Uncharacterized protein); WR25_09899 (Uncharacterized protein); WR25_18043 (Uncharacterized protein); WR25_10574 (Uncharacterized protein); WR25_09863 (Uncharacterized protein); WR25_09865 (Uncharacterized protein); WR25_00549 (Uncharacterized protein); WR25_00799 (Uncharacterized protein); WR25_00798 (Uncharacterized protein); WR25_23426 (Lon proteolytic domain-containing protein); WR25_17335 (TPR_REGION domain-containing protein); WR25_12398 (TPR_REGION domain-containing protein); WR25_08395 (J domain-containing protein); WR25_03250 (Uncharacterized protein); WR25_07018 (HpcH_HpaI domain-containing protein); WR25_04132 (Uncharacterized protein); WR25_00827 (Uncharacterized protein); WR25_13850 (J domain-containing protein); WR25_19344 (Uncharacterized protein); WR25_25238 (SHSP domain-containing protein); WR25_26834 (Uncharacterized protein); WR25_26037 (Response regulatory domain-containing protein); WR25_17543 (Uncharacterized protein); WR25_02627 (Uncharacterized protein); WR25_00890 (Uncharacterized protein); WR25_22208 (DnaJ_C domain-containing protein); WR25_19085 (Uncharacterized protein); WR25_24736 (Uncharacterized protein); WR25_08803 (J domain-containing protein); WR25_19719 (Uncharacterized protein); WR25_21714 (Uncharacterized protein); WR25_22285 (Uncharacterized protein); WR25_11502 (Uncharacterized protein); WR25_10084 (Uncharacterized protein); WR25_10080 (Uncharacterized protein); WR25_02058 (Uncharacterized protein); WR25_13154 (HpcH_HpaI domain-containing protein); WR25_05710 (J domain-containing protein); WR25_15397 (J domain-containing protein); WR25_25280 (J domain-containing protein); WR25_04867 (Aha1_N domain-containing protein); WR25_12929 (Uncharacterized protein); WR25_24199 (DnaJ_C domain-containing protein); WR25_09201 (Uncharacterized protein); WR25_23158 (J domain-containing protein); WR25_18985 (Uncharacterized protein)
Mixed, incl. DnaJ domain, conserved site, and Chaperone cofactor-dependent protein refolding: WR25_02760 (HATPase_c domain-containing protein); WR25_19421 (Uncharacterized protein); WR25_05020 (J domain-containing protein); WR25_26880 (Uncharacterized protein); WR25_05107 (Uncharacterized protein); WR25_09899 (Uncharacterized protein); WR25_18043 (Uncharacterized protein); WR25_10574 (Uncharacterized protein); WR25_09865 (Uncharacterized protein); WR25_00799 (Uncharacterized protein); WR25_00798 (Uncharacterized protein); WR25_23426 (Lon proteolytic domain-containing protein); WR25_17335 (TPR_REGION domain-containing protein); WR25_12398 (TPR_REGION domain-containing protein); WR25_08395 (J domain-containing protein); WR25_03250 (Uncharacterized protein); WR25_04132 (Uncharacterized protein); WR25_00827 (Uncharacterized protein); WR25_13850 (J domain-containing protein); WR25_19344 (Uncharacterized protein); WR25_25238 (SHSP domain-containing protein); WR25_26834 (Uncharacterized protein); WR25_26037 (Response regulatory domain-containing protein); WR25_17543 (Uncharacterized protein); WR25_02627 (Uncharacterized protein); WR25_00890 (Uncharacterized protein); WR25_22208 (DnaJ_C domain-containing protein); WR25_19085 (Uncharacterized protein); WR25_08803 (J domain-containing protein); WR25_21714 (Uncharacterized protein); WR25_22285 (Uncharacterized protein); WR25_11502 (Uncharacterized protein); WR25_10084 (Uncharacterized protein); WR25_10080 (Uncharacterized protein); WR25_05710 (J domain-containing protein); WR25_15397 (J domain-containing protein); WR25_25280 (J domain-containing protein); WR25_04867 (Aha1_N domain-containing protein); WR25_12929 (Uncharacterized protein); WR25_24199 (DnaJ_C domain-containing protein); WR25_09201 (Uncharacterized protein); WR25_23158 (J domain-containing protein); WR25_18985 (Uncharacterized protein)
Mixed, incl. DnaJ domain, conserved site, and Chaperone cofactor-dependent protein refolding: WR25_02760 (HATPase_c domain-containing protein); WR25_19421 (Uncharacterized protein); WR25_05020 (J domain-containing protein); WR25_26880 (Uncharacterized protein); WR25_05107 (Uncharacterized protein); WR25_09899 (Uncharacterized protein); WR25_18043 (Uncharacterized protein); WR25_10574 (Uncharacterized protein); WR25_09865 (Uncharacterized protein); WR25_17335 (TPR_REGION domain-containing protein); WR25_12398 (TPR_REGION domain-containing protein); WR25_08395 (J domain-containing protein); WR25_04132 (Uncharacterized protein); WR25_00827 (Uncharacterized protein); WR25_19344 (Uncharacterized protein); WR25_26037 (Response regulatory domain-containing protein); WR25_00890 (Uncharacterized protein); WR25_22208 (DnaJ_C domain-containing protein); WR25_19085 (Uncharacterized protein); WR25_08803 (J domain-containing protein); WR25_21714 (Uncharacterized protein); WR25_22285 (Uncharacterized protein); WR25_11502 (Uncharacterized protein); WR25_10084 (Uncharacterized protein); WR25_10080 (Uncharacterized protein); WR25_05710 (J domain-containing protein); WR25_15397 (J domain-containing protein); WR25_25280 (J domain-containing protein); WR25_04867 (Aha1_N domain-containing protein); WR25_12929 (Uncharacterized protein); WR25_24199 (DnaJ_C domain-containing protein); WR25_09201 (Uncharacterized protein); WR25_23158 (J domain-containing protein); WR25_18985 (Uncharacterized protein)
